A KEGG organism pathway
Organism: Novosphingobium aromaticivorans (Prokaryotes > Bacteria > Alphaproteobacteria > Novosphingobium)
Derived from the reference map by orthology, which does not show that the pathway is active here.

Genes:
- Saro_1794: Orn/DAP/Arg decarboxylase 2 [K01581; EC 4.1.1.17]
- Saro_0678: Ubiquinol-cytochrome c reductase, iron-sulfur subunit [K00411; EC 7.1.1.8]

Name of this pathway: Efferocytosis - Novosphingobium aromaticivorans
KEGG pathway nar04148
Class: Cellular Processes > Transport and catabolism
